(R,R)-butane-2,3-diol biosynthesis in Desulfatibacillum alkenivorans DSM 16219

Class: Polyol metabolism. Proteins placed by automatic annotation (unreviewed entries).

Sub-pathway: (R,R)-butane-2,3-diol from pyruvate
Step 2 of 3: acetolactate decarboxylase (EC 4.1.1.5). Genes: SAMN02745216_02405 (A0A1M6MQY4)
  (2S)-2-acetolactate + H(+) = (R)-acetoin + CO2 [RHEA:21580]
